Transferases: transferring alkyl or aryl groups, other than methyl groups (EC 2.5) in the metabolic network rhea_PROMA of Prochlorococcus marinus (strain SARG / CCMP1375 / SS120)

- hydroxymethylbilane synthase: hydroxymethylbilane + 4 NH4(+) <=> 4 porphobilinogen + H2O [generic compartment 1]. Genes: Pro_0494. EC 2.5.1.61
- thiamine phosphate synthase: 4-amino-2-methyl-5-(diphosphooxymethyl)pyrimidine + 2 H(+) + 2-(2-carboxy-4-methylthiazol-5-yl)ethyl phosphate <=> diphosphate + CO2 + thiamine phosphate [generic compartment 1]. Genes: Pro_1348. EC 2.5.1.3
- 6,7-dimethyl-8-ribityllumazine synthase: 6,7-dimethyl-8-(1-D-ribityl)lumazine + H(+) + phosphate + 2 H2O <=> 5-amino-6-(D-ribitylamino)uracil + (2S)-2-hydroxy-3-oxobutyl phosphate [generic compartment 1]. Genes: Pro_1803. EC 2.5.1.78
- tRNA dimethylallyltransferase: adenosine(37) in tRNA + dimethylallyl diphosphate <=> N(6)-dimethylallyladenosine(37) in tRNA + diphosphate [generic compartment 1]. Genes: Pro_1797. EC 2.5.1.75
- phosphatidylglycerol--prolipoprotein diacylglyceryl transferase: L-cysteinyl-[prolipoprotein] + a 1,2-diacyl-sn-glycero-3-phospho-(1'-sn-glycerol) <=> an S-1,2-diacyl-sn-glyceryl-L-cysteinyl-[prolipoprotein] + sn-glycerol 1-phosphate [generic compartment 1]. Genes: Pro_0458. EC 2.5.1.145
- thiamine phosphate synthase: 4-amino-2-methyl-5-(diphosphooxymethyl)pyrimidine + H(+) + 4-methyl-5-(2-phosphooxyethyl)-thiazole <=> diphosphate + thiamine phosphate [generic compartment 1]. Genes: Pro_1348. EC 2.5.1.3
- spermidine synthase: S-methyl-5'-thioadenosine + spermidine + H(+) <=> S-adenosyl 3-(methylsulfanyl)propylamine + putrescine [generic compartment 1]. Genes: Pro_1848. EC 2.5.1.16
- thiamine phosphate synthase: 4-amino-2-methyl-5-(diphosphooxymethyl)pyrimidine + 2-[(2R,5Z)-2-carboxy-4-methylthiazol-5(2H)-ylidene]ethyl phosphate + 2 H(+) <=> diphosphate + CO2 + thiamine phosphate [generic compartment 1]. Genes: Pro_1348. EC 2.5.1.3
- heme o synthase: diphosphate + Fe(II)-heme o <=> (2E,6E)-farnesyl diphosphate + heme b + H2O [generic compartment 1]. Genes: Pro_0444. EC 2.5.1.141
- UDP-N-acetylglucosamine 1-carboxyvinyltransferase: UDP-N-acetyl-alpha-D-glucosamine + phosphoenolpyruvate <=> UDP-N-acetyl-3-O-(1-carboxyvinyl)-alpha-D-glucosamine + phosphate [generic compartment 1]. Genes: Pro_1374 or Pro_1539. EC 2.5.1.7
- methionine adenosyltransferase: diphosphate + S-adenosyl-L-methionine + phosphate <=> ATP + L-methionine + H2O [generic compartment 1]. Genes: Pro_0349. EC 2.5.1.6
